pyrimidine deoxyribonucleotides dephosphorylation

Organism: Zea mays P39
Source: MaizeGDB_E2P2_P39 E2P2 pathway table (computationally predicted pathway/genome database)

Identifier: PWY-7206
Pathway class: Metabolic Clusters; Pyrimidine Deoxyribonucleoside Degradation
Evidence in the reference record: experimental

Reactions in order:
1. 5-hydroxy-CTP + H2O => 5-hydroxy-CMP + diphosphate + H+ (EC 3.6.1; RXN-14188)
   no enzyme is linked to this step in the database
2. dUTP + H2O => H+ + dUMP + diphosphate (EC 3.6.1.23, 3.6.1.9; DUTP-PYROP-RXN)
   enzyme: dUTP diphosphatase, encoded by Zm00040ab055550
3. dCTP + H2O => H+ + dCMP + diphosphate (EC 3.6.1.9, 3.6.1.12, 3.6.1.65; DCTP-PYROPHOSPHATASE-RXN)
   enzyme: nucleotide diphosphatase, encoded by Zm00040ab031360, Zm00040ab031380, Zm00040ab039120, Zm00040ab044120, Zm00040ab044130, Zm00040ab049490, Zm00040ab062070, Zm00040ab072530, Zm00040ab072540, Zm00040ab092270, Zm00040ab092290, Zm00040ab109170, Zm00040ab112210, Zm00040ab121930, Zm00040ab128390, Zm00040ab136060, Zm00040ab171120, Zm00040ab171130, Zm00040ab181400, Zm00040ab188710, Zm00040ab189510, Zm00040ab192480, Zm00040ab316750, Zm00040ab342130, Zm00040ab372550, Zm00040ab401150, Zm00040ab408580, Zm00040ab420870

Genes (29): Zm00040ab055550, Zm00040ab031360, Zm00040ab031380, Zm00040ab039120, Zm00040ab044120, Zm00040ab044130, Zm00040ab049490, Zm00040ab062070, Zm00040ab072530, Zm00040ab072540, Zm00040ab092270, Zm00040ab092290, Zm00040ab109170, Zm00040ab112210, Zm00040ab121930, Zm00040ab128390, Zm00040ab136060, Zm00040ab171120, Zm00040ab171130, Zm00040ab181400, Zm00040ab188710, Zm00040ab189510, Zm00040ab192480, Zm00040ab316750, Zm00040ab342130, Zm00040ab372550, Zm00040ab401150, Zm00040ab408580, Zm00040ab420870
